# protein > folding > chaperones and co-chaperones > HSP60s;protein > folding;PS > calvin cycle

Organism: Chlamydomonas reinhardtii
Source: MapMan bin assignment (MapMan 3, JGI v5.5)

protein > folding > chaperones and co-chaperones > HSP60s;protein > folding;PS > calvin cycle > rubisco interacting (2):
CHLRE_07g339150v5, CHLRE_17g741450v5

Parent bin: protein > folding > chaperones and co-chaperones > HSP60s;protein > folding;PS
Child terms with annotated genes: protein > folding > chaperones and co-chaperones > HSP60s;protein > folding;PS > calvin cycle > rubisco interacting (2)
